A KEGG organism pathway
Organism: Glutamicibacter halophytocola (Prokaryotes > Bacteria > Actinomycetota > Glutamicibacter)
Derived from the reference map by orthology, which does not show that the pathway is active here.

## Genes
- AOZ07_06785: exonuclease [K02342; EC 2.7.7.7]
- AOZ07_09510: DNA polymerase III subunit epsilon [K02342; EC 2.7.7.7]
- AOZ07_10970: DNA polymerase III subunit epsilon [K02342; EC 2.7.7.7]
- AOZ07_10605: DNA polymerase III subunit alpha [K02337; EC 2.7.7.7]
- AOZ07_01980: hypothetical protein [K02343; EC 2.7.7.7]
- AOZ07_02700: DNA polymerase III subunit delta' [K02341; EC 2.7.7.7]
- AOZ07_08710: DNA polymerase III subunit delta [K02340; EC 2.7.7.7]
- AOZ07_00010: DNA polymerase III subunit beta [K02338; EC 2.7.7.7]
- AOZ07_17740: replicative DNA helicase [K02314; EC 5.6.2.3]
- AOZ07_04970: DNA primase [K02316; EC 2.7.7.101]
- AOZ07_02880: hypothetical protein [K03111]
- AOZ07_09680: hypothetical protein [K03111]
- AOZ07_17790: single-stranded DNA-binding protein [K03111]
- AOZ07_13540: ribonuclease HI [K03469; EC 3.1.26.4]
- AOZ07_07860: ribonuclease HII [K03470; EC 3.1.26.4]
- AOZ07_10040: DNA polymerase I [K02335; EC 2.7.7.7]
- AOZ07_04625: aromatic ring-opening dioxygenase LigA [K01972; EC 6.5.1.2]

Name of this pathway: DNA replication - Glutamicibacter halophytocola
KEGG pathway gar03030
Class: Genetic Information Processing > Replication and repair

A complex network of interacting proteins and enzymes is required for DNA replication. Generally, DNA replication follows a multistep enzymatic pathway. At the DNA replication fork, a DNA helicase (DnaB or MCM complex) precedes the DNA synthetic machinery and unwinds the duplex parental DNA in cooperation with the SSB or RPA. On the leading strand, replication occurs continuously in a 5 to 3 direction, whereas on the lagging strand, DNA replication occurs discontinuously by synthesis and joining of short Okazaki fragments. In prokaryotes, the leading strand replication apparatus consists of a DNA polymerase (pol III core), a sliding clamp (beta), and a clamp loader (gamma delta complex). The DNA primase (DnaG) is needed to form RNA primers. Normally, during replication of the lagging-strand DNA template, an RNA primer is removed either by an RNase H or by the 5 to 3 exonuclease activity of DNA pol I, and the DNA ligase joins the Okazaki fragments. In eukaryotes, three DNA polymerases (alpha, delta, and epsilon) have been identified. DNA primase forms a permanent complex with DNA polymerase alpha. PCNA and RFC function as a clamp and a clamp loader. FEN 1 and RNase H1 remove the RNA from the Okazaki fragments and DNA ligase I joins the DNA.
